Lipid IV(A) biosynthesis in Chryseobacterium oranimense

Class: Glycolipid biosynthesis. Proteins placed by automatic annotation (unreviewed entries).

Sub-pathway: lipid IV(A) from (3R)-3-hydroxytetradecanoyl-[acyl-carrier-protein] and UDP-N-acetyl-alpha-D-glucosamine
Step 2 of 6: UDP-3-O-acyl-N-acetylglucosamine deacetylase (EC 3.5.1.108); 3-hydroxyacyl-[acyl-carrier-protein] dehydratase (EC 4.2.1.59). Genes: fabZ (SAMN05421866_1229, A0A1M5LWH9)
  a UDP-3-O-[(3R)-3-hydroxyacyl]-N-acetyl-alpha-D-glucosamine + H2O = a UDP-3-O-[(3R)-3-hydroxyacyl]-alpha-D-glucosamine + acetate [RHEA:67816]
  a (3R)-hydroxyacyl-[ACP] = a (2E)-enoyl-[ACP] + H2O [RHEA:13097]
Step 6 of 6: tetraacyldisaccharide 4'-kinase (EC 2.7.1.130). Genes: lpxK (SAMN05421866_3708, A0A1M5VN85)
  a lipid A disaccharide + ATP = a lipid IVA + ADP + H(+) [RHEA:67840]
